TRNA-queuosine biosynthesis in Corynebacterium haematomassiliense

Class: tRNA modification. Proteins placed by automatic annotation (unreviewed entries).

Member: tRNA-guanosine(34) preQ1 transglycosylase (EC 2.4.2.29). Genes: tgt (H0193_09200, A0A7W2ECC0)
  7-aminomethyl-7-carbaguanine + guanosine(34) in tRNA = 7-aminomethyl-7-carbaguanosine(34) in tRNA + guanine [RHEA:24104]
